Organism: Chryseobacterium flavum. Proteins placed by automatic annotation (unreviewed entries).

Sub-pathway: UDP from UMP (UMPK route)
Step 1 of 1: UMP kinase (EC 2.7.4.22). Genes: pyrH (DRF59_10980, A0A3D9CMB1)
  UMP + ATP = UDP + ADP [RHEA:24400]

Sub-pathway: CTP from UDP
Step 2 of 2: CTP synthase (glutamine hydrolyzing) (EC 6.3.4.2). Genes: pyrG (DRF59_08160, A0A3D9CPH2)
  UTP + L-glutamine + ATP + H2O = CTP + L-glutamate + ADP + phosphate + 2 H(+) [RHEA:26426]
  L-glutamine + H2O = L-glutamate + NH4(+) [RHEA:15889]
  UTP + NH4(+) + ATP = CTP + ADP + phosphate + 2 H(+) [RHEA:16597]

Pathway: CTP biosynthesis via de novo pathway (pyrimidine metabolism) in Chryseobacterium flavum.
